Pentose phosphate pathway in Nocardia vermiculata

Class: Carbohydrate degradation. Proteins placed by automatic annotation (unreviewed entries).

Sub-pathway: D-glyceraldehyde 3-phosphate and beta-D-fructose 6-phosphate from D-ribose 5-phosphate and D-xylulose 5-phosphate (non-oxidative stage)
Step 2 of 3: transaldolase (EC 2.2.1.2). Genes: tal (HGA08_14065, A0A846XW42)
  D-sedoheptulose 7-phosphate + D-glyceraldehyde 3-phosphate = D-erythrose 4-phosphate + beta-D-fructose 6-phosphate [RHEA:17053]

Sub-pathway: D-ribulose 5-phosphate from D-glucose 6-phosphate (oxidative stage)
Step 1 of 3: glucose-6-phosphate dehydrogenase (NADP(+)) (EC 1.1.1.49); glucose-6-phosphate dehydrogenase [NAD(P)(+)] (EC 1.1.1.363). Genes: zwf (HGA08_05360, A0A846XW74), zwf (HGA08_14060, A0A846XZV4)
  D-glucose 6-phosphate + NADP(+) = 6-phospho-D-glucono-1,5-lactone + NADPH + H(+) [RHEA:15841]
Step 2 of 3: 6-phosphogluconolactonase (EC 3.1.1.31). Genes: pgl (HGA08_14050, A0A846XW39)
  6-phospho-D-glucono-1,5-lactone + H2O = 6-phospho-D-gluconate + H(+) [RHEA:12556]
Step 3 of 3: phosphogluconate dehydrogenase (NADP(+)-dependent, decarboxylating) (EC 1.1.1.44). Genes: gndA (HGA08_04855, A0A846XU32)
  6-phospho-D-gluconate + NADP(+) = D-ribulose 5-phosphate + CO2 + NADPH [RHEA:10116]
